Lysine metabolism in Xenorhabdus nematophila AN6 1
Subsystem of EMBL GEMs Xenorhabdus nematophila AN6 1, a genome-scale metabolic model of Xenorhabdus nematophila AN6 1. It holds 8 reactions and 6 genes.
The model file names no subsystems; reactions are grouped by the subsystem or pathway that their identifiers have in BiGG, VMH, KEGG or MetaCyc, so a group may be only a fragment of its pathway.

1. D Lysine2 oxoglutarate aminotransferase (DLYSOXGAT)
   2-Oxoglutarate + D-Lysine <-> D-Glutamate + 6-Amino-2-oxohexanoate  (cytosol)
   Genes: WP_013185364.1

2. D Lysinepyruvate aminotransferase (DLYSPYRAT)
   Pyruvate + D-Lysine <-> D-Alanine + 6-Amino-2-oxohexanoate  (cytosol)
   Genes: WP_013185364.1

3. Lysine oxygenase (LYSMO), EC 1.13.12.2
   L-Lysine + O2 -> CO2 + H+ + H2O + 5-Aminopentanamide  (cytosol)

4. APENTAMAH, EC 3.5.1.30
   H2O + 5-Aminopentanamide -> 5-Aminopentanoate + Ammonia  (cytosol)

5. 5-aminopentanoate:2-oxoglutarate aminotransferase (APTNAT), EC 2.6.1.48
   2-Oxoglutarate + 5-Aminopentanoate <-> L-Glutamate + 5-Oxopentanoate  (cytosol)
   Genes: WP_010848472.1 or WP_013184346.1

6. Glutarate-semialdehyde:NAD+ oxidoreductase (OXPTNDH), EC 1.2.1.20
   H2O + NAD+ + 5-Oxopentanoate -> 2 H+ + NADH + Glutarate  (cytosol)
   Genes: WP_013183491.1 or WP_013183785.1

7. Glutaryl-CoA synthetase (GLCOAS), EC 6.2.1.6
   ATP + CoA + Glutarate -> ADP + Phosphate + Glutaryl-CoA  (cytosol)
   Genes: WP_010848297.1

8. Glutaryl-CoA dehydrogenase (citosol) (GLUTCOADHc), EC 1.3.99.7
   FAD + H+ + Glutaryl-CoA -> Crotonoyl-CoA + CO2 + FADH2  (cytosol)

Genes: WP_010848472.1, WP_013184346.1, WP_013185364.1, WP_010848297.1, WP_013183491.1, WP_013183785.1